Organism: Microbulbifer rhizosphaerae. Proteins placed by automatic annotation (unreviewed entries).

Member: UDP-N-acetylglucosamine diphosphorylase (EC 2.7.7.23); glucosamine-1-phosphate N-acetyltransferase (EC 2.3.1.157). Genes: glmU (FHS09_002403, A0A7W4WCA4)
  N-acetyl-alpha-D-glucosamine 1-phosphate + UTP + H(+) = UDP-N-acetyl-alpha-D-glucosamine + diphosphate [RHEA:13509]
  alpha-D-glucosamine 1-phosphate + acetyl-CoA = N-acetyl-alpha-D-glucosamine 1-phosphate + CoA + H(+) [RHEA:13725]
Member: UDP-3-O-(3-hydroxymyristoyl)glucosamine N-acyltransferase (EC 2.3.1.191). Genes: lpxD (FHS09_001053, A0A7W4Z7Y7)
  a UDP-3-O-[(3R)-3-hydroxyacyl]-alpha-D-glucosamine + a (3R)-hydroxyacyl-[ACP] = a UDP-2-N,3-O-bis[(3R)-3-hydroxyacyl]-alpha-D-glucosamine + holo-[ACP] + H(+) [RHEA:53836]
Member: lipid-A-disaccharide synthase (EC 2.4.1.182). Genes: lpxB (FHS09_001056, A0A7W4W9R1)
  a lipid X + a UDP-2-N,3-O-bis[(3R)-3-hydroxyacyl]-alpha-D-glucosamine = a lipid A disaccharide + UDP + H(+) [RHEA:67828]

Pathway: LPS lipid A biosynthesis (bacterial outer membrane biogenesis) in Microbulbifer rhizosphaerae.
